Non-homologous end-joining - Rhodamnia argentea (silver malletwood)
KEGG pathway rarg03450
Organism: Rhodamnia argentea (silver malletwood) (Eukaryotes > Plants > Eudicots > Myrtle family)
The steps and any description are KEGG's general ones. This genome's genes are matched to them by orthology.
Class: Genetic Information Processing > Replication and repair

Nonhomologous end joining (NHEJ) eliminates DNA double-strand breaks (DSBs) by direct ligation. NHEJ involves binding of the KU heterodimer to double-stranded DNA ends, recruitment of DNA-PKcs (MRX complex in yeast), processing of ends, and recruitment of the DNA ligase IV (LIG4)-XRCC4 complex, which brings about ligation. A recent study shows that bacteria accomplish NHEJ using just two proteins (Ku and DNA ligase), whereas eukaryotes require many factors. NHEJ repairs DSBs at all stages of the cell cycle, bringing about the ligation of two DNA DSBs without the need for sequence homology, and so is error-prone.

Genes
  115737516: ATP-dependent DNA helicase 2 subunit KU70 isoform X2 [K10884]
  115756366: ATP-dependent DNA helicase 2 subunit KU80 isoform X1 [K10885]
  115756414: DNA polymerase lambda isoform X2 [K03512; EC 2.7.7.7, 4.2.99.-]
  115744541: DNA ligase 4 isoform X2 [K10777; EC 6.5.1.1]
  115726658: DNA repair protein XRCC4-like [K10886]
  115743253: DNA repair protein RAD50 isoform X1 [K10866; EC 3.6.-.-]
  115755658: double-strand break repair protein MRE11 [K10865]
  115740209: flap endonuclease 1 isoform X2 [K04799; EC 3.1.-.-]
  115748350: flap endonuclease 1-like [K04799; EC 3.1.-.-]
